A KEGG organism pathway
Organism: Candidatus Pantoea soli (Prokaryotes > Bacteria > Enterobacteria > Pantoea)
Genes are placed on KEGG's reference pathway by orthology. The organism may not use every step.

Reaction sequence 1
(1) L-Glutamate => L-Glutamyl-tRNA(Glu). tRNA(Glu) + L-Glutamate + ATP <=> L-Glutamyl-tRNA(Glu) + Diphosphate + AMP (R05578, EC 6.1.1.17). Catalysed by glutamyl-tRNA synthetase: D8B20_12210.
(2) L-Glutamyl-tRNA(Glu) => (S)-4-Amino-5-oxopentanoate. L-Glutamyl-tRNA(Glu) + NADPH + H+ <=> (S)-4-Amino-5-oxopentanoate + tRNA(Glu) + NADP+ (R04109, EC 1.2.1.70). Catalysed by glutamyl-tRNA reductase: D8B20_10035.
(3) (S)-4-Amino-5-oxopentanoate => 5-Aminolevulinate. 5-Aminolevulinate <=> (S)-4-Amino-5-oxopentanoate (R02272, EC 5.4.3.8). Catalysed by glutamate-1-semialdehyde 2,1-aminomutase: hemL (D8B20_03580).
(4) 5-Aminolevulinate => Porphobilinogen. 2 5-Aminolevulinate <=> Porphobilinogen + 2 H2O (R00036, EC 4.2.1.24). Catalysed by porphobilinogen synthase: D8B20_16260, hemB (D8B20_20765).
(5) Porphobilinogen => Hydroxymethylbilane. 4 Porphobilinogen + H2O <=> Hydroxymethylbilane + 4 Ammonia (R00084, EC 2.5.1.61). Catalysed by hydroxymethylbilane synthase: D8B20_00675.
(6) Hydroxymethylbilane => Uroporphyrinogen III. Hydroxymethylbilane <=> Uroporphyrinogen III + H2O (R03165, EC 4.2.1.75). Catalysed by uroporphyrinogen-III synthase: D8B20_00670.
(7) Uroporphyrinogen III => Coproporphyrinogen III. Uroporphyrinogen III <=> Coproporphyrinogen III + 4 CO2 (R03197, EC 4.1.1.37). Catalysed by uroporphyrinogen decarboxylase: D8B20_01025.
(8) Coproporphyrinogen III => Protoporphyrinogen IX. Coproporphyrinogen III + Oxygen <=> Protoporphyrinogen IX + 2 CO2 + 2 H2O (R03220, EC 1.3.3.3). Catalysed by coproporphyrinogen III oxidase: D8B20_12355. Alternatively: Coproporphyrinogen III + 2 S-Adenosyl-L-methionine <=> Protoporphyrinogen IX + 2 CO2 + 2 L-Methionine + 2 5'-Deoxyadenosine (R06895, EC 1.3.98.3). Catalysed by oxygen-independent coproporphyrinogen III oxidase: D8B20_16510, hemN (D8B20_17200).
(9) Protoporphyrinogen IX => Protoporphyrin. Protoporphyrinogen IX + 3 Quinone <=> Protoporphyrin + 3 Hydroquinone (R09489, EC 1.3.5.3). Catalysed by menaquinone-dependent protoporphyrinogen oxidase: D8B20_00890.
(10) Protoporphyrin => Heme. Protoporphyrin + Fe2+ <=> Heme + 2 H+ (R00310, EC 4.98.1.1). Catalysed by protoporphyrin/coproporphyrin ferrochelatase: D8B20_04790.

Reaction sequence 2
(1) L-Glutamyl-tRNA(Glu) => (S)-4-Amino-5-oxopentanoate. Reaction R04109 (D8B20_10035), as in step 2 of reaction sequence 1.
(2) (S)-4-Amino-5-oxopentanoate => 5-Aminolevulinate. Reaction R02272 (hemL), as in step 3 of reaction sequence 1.
(3) 5-Aminolevulinate => Porphobilinogen. Reaction R00036 (D8B20_16260, hemB), as in step 4 of reaction sequence 1.
(4) Porphobilinogen => Hydroxymethylbilane. Reaction R00084 (D8B20_00675), as in step 5 of reaction sequence 1.
(5) Hydroxymethylbilane => Uroporphyrinogen III. Reaction R03165 (D8B20_00670), as in step 6 of reaction sequence 1.
(6) Uroporphyrinogen III => Precorrin 2. 2 S-Adenosyl-L-methionine + Uroporphyrinogen III <=> 2 S-Adenosyl-L-homocysteine + Precorrin 2 (R03194, EC 2.1.1.107). Catalysed by uroporphyrin-III C-methyltransferase / precorrin-2 dehydrogenase / sirohydrochlorin ferrochelatase: cobA (D8B20_13570); uroporphyrin-III C-methyltransferase: cobA (D8B20_09920); uroporphyrin-III C-methyltransferase: D8B20_00665.
(7) Precorrin 2 => Sirohydrochlorin. Precorrin 2 + NAD+ <=> Sirohydrochlorin + NADH + H+ (R03947, EC 1.3.1.76). Catalysed by uroporphyrin-III C-methyltransferase / precorrin-2 dehydrogenase / sirohydrochlorin ferrochelatase: cobA.
(8) Sirohydrochlorin => Siroheme. Siroheme + 2 H+ <=> Fe2+ + Sirohydrochlorin (R02864, EC 4.99.1.4). Catalysed by uroporphyrin-III C-methyltransferase / precorrin-2 dehydrogenase / sirohydrochlorin ferrochelatase: cobA.

Further reactions
  Cob(II)yrinate a,c diamide => Adenosyl cobyrinate a,c diamide. 2 ATP + 2 Cob(II)yrinate a,c diamide + [Reduced NADPH---hemoprotein reductase] <=> 2 Triphosphate + 2 Adenosyl cobyrinate a,c diamide + [Oxidized NADPH---hemoprotein reductase] (R12184, EC 2.5.1.17). Catalysed by cob(I)alamin adenosyltransferase: cobO (D8B20_09165).
  Coproporphyrin III => Fe-coproporphyrin III. Fe-coproporphyrin III + 2 H+ <=> Coproporphyrin III + Fe2+ (R11329, EC 4.99.1.9). Catalysed by protoporphyrin/coproporphyrin ferrochelatase: D8B20_04790.
  Cob(I)yrinate a,c diamide => Adenosyl cobyrinate a,c diamide. Cob(I)yrinate a,c diamide + ATP <=> Adenosyl cobyrinate a,c diamide + Triphosphate (R05220, EC 2.5.1.17). Catalysed by cob(I)alamin adenosyltransferase: cobO.
  Uroporphyrinogen I => Coproporphyrinogen I. Uroporphyrinogen I <=> Coproporphyrinogen I + 4 CO2 (R04972, EC 4.1.1.37). Catalysed by uroporphyrinogen decarboxylase: D8B20_01025.
  Fe2+ => Fe3+. Oxygen + 4 Fe2+ + 4 H+ <=> 4 Fe3+ + 2 H2O (R00078, EC 1.16.3.1). Catalysed by bacterioferritin: D8B20_15835.
  Heme => Heme O. Heme + H2O + trans,trans-Farnesyl diphosphate <=> Heme O + Diphosphate (R07411, EC 2.5.1.141). Catalysed by heme o synthase: D8B20_04525.
  Cob(I)alamin => Cobamide coenzyme. ATP + Cob(I)alamin <=> Triphosphate + Cobamide coenzyme (R01492, EC 2.5.1.17). Catalysed by cob(I)alamin adenosyltransferase: cobO.
  Cobinamide => Adenosyl cobinamide. ATP + Cobinamide <=> Triphosphate + Adenosyl cobinamide (R07268, EC 2.5.1.17). Catalysed by cob(I)alamin adenosyltransferase: cobO.

This pathway is Porphyrin metabolism - Candidatus Pantoea soli.
KEGG pathway pdis00860
Class: Metabolism > Metabolism of cofactors and vitamins

Modules complete in this genome
  Heme biosynthesis, plants and bacteria, glutamate => heme (M00121)
  Siroheme biosynthesis, glutamyl-tRNA => siroheme (M00846)
